UMP biosynthesis via de novo pathway in Streptomyces longwoodensis

Class: Pyrimidine metabolism. Proteins placed by automatic annotation (unreviewed entries).

Sub-pathway: (S)-dihydroorotate from bicarbonate
Step 1 of 3: carbamoyl-phosphate synthase (glutamine-hydrolyzing) (EC 6.3.5.5); glutaminase (EC 3.5.1.2). Genes: carA (AQJ30_19505, A0A101QVT3)
  hydrogencarbonate + L-glutamine + 2 ATP + H2O = carbamoyl phosphate + L-glutamate + 2 ADP + phosphate + 2 H(+) [RHEA:18633]
  L-glutamine + H2O = L-glutamate + NH4(+) [RHEA:15889]
Step 1 of 3: carbamoyl-phosphate synthase (glutamine-hydrolyzing) (EC 6.3.5.5); carbamoyl-phosphate synthase (ammonia) (EC 6.3.4.16). Genes: carB (AQJ30_19510, A0A101QVU6)
  hydrogencarbonate + L-glutamine + 2 ATP + H2O = carbamoyl phosphate + L-glutamate + 2 ADP + phosphate + 2 H(+) [RHEA:18633]
  hydrogencarbonate + NH4(+) + 2 ATP = carbamoyl phosphate + 2 ADP + phosphate + 2 H(+) [RHEA:18029]
Step 2 of 3: aspartate carbamoyltransferase (EC 2.1.3.2). Genes: pyrB (AQJ30_19490, A0A124HR07)
  carbamoyl phosphate + L-aspartate = N-carbamoyl-L-aspartate + phosphate + H(+) [RHEA:20013]
Step 3 of 3: dihydroorotase (EC 3.5.2.3). Genes: pyrC (AQJ30_19495, A0A117QMV5)
  (S)-dihydroorotate + H2O = N-carbamoyl-L-aspartate + H(+) [RHEA:24296]

Sub-pathway: orotate from (S)-dihydroorotate (quinone route)
Step 1 of 1: dihydroorotate dehydrogenase (quinone) (EC 1.3.5.2). Genes: pyrD (AQJ30_19515, A0A101QW51)
  (S)-dihydroorotate + a quinone = orotate + a quinol [RHEA:30187]

Sub-pathway: UMP from orotate
Step 1 of 2: orotate phosphoribosyltransferase (EC 2.4.2.10). Genes: pyrE (AQJ30_32320, A0A117QKW2)
  orotidine 5'-phosphate + diphosphate = orotate + 5-phospho-alpha-D-ribose 1-diphosphate [RHEA:10380]
Step 2 of 2: orotidine-5'-phosphate decarboxylase (EC 4.1.1.23). Genes: pyrF (AQJ30_19520, A0A101QW49)
  orotidine 5'-phosphate + H(+) = UMP + CO2 [RHEA:11596]
